Thiamine diphosphate biosynthesis in Fusarium pseudograminearum CS3096

Class: Cofactor biosynthesis. Proteins placed by automatic annotation (unreviewed entries).

Sub-pathway: thiamine diphosphate from thiamine
Step 1 of 1: thiamine diphosphokinase (EC 2.7.6.2). Genes: FPSE_01953 (K3W2L5)
  thiamine + ATP = thiamine diphosphate + AMP + H(+) [RHEA:11576]

Sub-pathway: thiamine phosphate from 4-amino-2-methyl-5-diphosphomethylpyrimidine and 4-methyl-5-(2-phosphoethyl)-thiazole
Step 1 of 1: thiamine phosphate synthase (EC 2.5.1.3); hydroxyethylthiazole kinase (EC 2.7.1.50). Genes: FPSE_01116 (K3VVT4)
  2-(2-carboxy-4-methylthiazol-5-yl)ethyl phosphate + 4-amino-2-methyl-5-(diphosphooxymethyl)pyrimidine + 2 H(+) = thiamine phosphate + CO2 + diphosphate [RHEA:47848]
  4-methyl-5-(2-phosphooxyethyl)-thiazole + 4-amino-2-methyl-5-(diphosphooxymethyl)pyrimidine + H(+) = thiamine phosphate + diphosphate [RHEA:22328]
  2-[(2R,5Z)-2-carboxy-4-methylthiazol-5(2H)-ylidene]ethyl phosphate + 4-amino-2-methyl-5-(diphosphooxymethyl)pyrimidine + 2 H(+) = thiamine phosphate + CO2 + diphosphate [RHEA:47844]
  5-(2-hydroxyethyl)-4-methylthiazole + ATP = 4-methyl-5-(2-phosphooxyethyl)-thiazole + ADP + H(+) [RHEA:24212]

Not placed at a step:
Member. Genes: FPSE_11488 (K3VX89)
  N(6)-(pyridoxal phosphate)-L-lysyl-[4-amino-5-hydroxymethyl-2-methylpyrimidine phosphate synthase] + L-histidyl-[4-amino-5-hydroxymethyl-2-methylpyrimidine phosphate synthase] + 2 Fe(3+) + 4 H2O = L-lysyl-[4-amino-5-hydroxymethyl-2-methylpyrimidine phosphate synthase] + (2S)-2-amino-5-hydroxy-4-oxopentanoyl-[4-amino-5-hydroxymethyl-2-methylpyrimidine phosphate synthase] + 4-amino-2-methyl-5-(phosphooxymethyl)pyrimidine + 3-oxopropanoate + 2 Fe(2+) + 2 H(+) [RHEA:65756]
